D-ribose degradation in Ilumatobacter fluminis

Class: Carbohydrate metabolism. Proteins placed by automatic annotation (unreviewed entries).

Sub-pathway: D-ribose 5-phosphate from beta-D-ribopyranose
Step 2 of 2: ribokinase (EC 2.7.1.15). Genes: rbsK (BDK89_2998, A0A4R7I2F0)
  D-ribose + ATP = D-ribose 5-phosphate + ADP + H(+) [RHEA:13697]
